Gibberellin signaling

Organism: Lactuca sativa
Source: Plant Reactome R-LSA-5679411; GO: gibberellin mediated signaling pathway (GO:0010476)

Inferred computationally, by protein orthology, from the curated rice pathway; names of forms and residue numbers follow that pathway's proteins.

Parent pathway: Hormone signaling, transport, and metabolism

Steps (the source gives no order; links and order are inferred where one step's product is used by another):

Reaction 1: GID1 binds GA4
Inputs: GA4 [cytosol] + Homologues of GID1 (LOC_Os05g33730) [cytosol]
Outputs: GA-GID1 complex [nucleoplasm]
Where:
  GA4 = gibberellin A4
  Homologues of GID1 (LOC_Os05g33730) = any of gene-LSAT_2X65001, gene-LSAT_5X188620, gene-LSAT_9X161
  GA-GID1 complex = complex of GA4, Homologues of GID1 (LOC_Os05g33730)
Leads to: step 3, step 2

Reaction 2: Transport of GA-GID1 complex to nucleus
Inputs: GA-GID1 complex
Outputs: GA-GID1 complex
Location: nucleoplasm
Leads to: step 3

Reaction 3: GA-GID1 complex binds SLR1/DELLA like
Inputs: GA-GID1 complex + Homologues of SLR1
Outputs: GID1-GA-DELLA complex
Location: nucleoplasm
Where:
  Homologues of SLR1 = any of gene-LSAT_3X55521, gene-LSAT_8X44501, gene-LSAT_4X13640
  GID1-GA-DELLA complex = complex of GA-GID1 complex, Homologues of SLR1

Reaction 4: GID1-GA-DELLA/SLR1/GID2 polyubiquitination and degradation
Inputs: GID1-GA-DELLA/SLR1/ GID2 [nucleoplasm]
Outputs: polyubquitination and proteosomal degradation of DELLA/SLR1
Where:
  GID1-GA-DELLA/SLR1/ GID2 = complex of GID1-GA-DELLA complex, Ghost homologue of GID 2 (LOC_Os02g36974)

Reaction 5: IDD-like-regulated transcription
Inputs: IDD like
Outputs: IDD induced transcription
Location: nucleoplasm
Positive regulators: Homologues of SLR1
Where:
  IDD like = any of Homologues of IDD like (LOC_Os01g14010), Homologues of IDD like (LOC_Os01g39110), gene-LSAT_5X35960, Homologues of IDD like (LOC_Os08g36390)
  Homologues of IDD like (LOC_Os01g14010) = any of gene-LSAT_1X18461, gene-LSAT_4X120460
  Homologues of IDD like (LOC_Os01g39110) = any of gene-LSAT_6X14101, gene-LSAT_5X46400
  Homologues of IDD like (LOC_Os08g36390) = any of gene-LSAT_5X34921, gene-LSAT_4X22261, gene-LSAT_8X34221

Reaction 6: BZR/BES-regulated transcription
Inputs: BZR/BES
Outputs: BZR regulated transcription
Location: nucleoplasm
Inhibitors (-): Homologues of SLR1
Where:
  BZR/BES = any of Homologues of BES like (LOC_Os07g39220), Homologues of BZR1 (LOC_Os01g10610)
  Homologues of BES like (LOC_Os07g39220) = any of gene-LSAT_1X18200, gene-LSAT_4X122280, gene-LSAT_2X79760, gene-LSAT_5X29981
  Homologues of BZR1 (LOC_Os01g10610) = any of gene-LSAT_9X100541, gene-LSAT_7X102101

Members (20): gene-LSAT_1X18200, gene-LSAT_1X18461, gene-LSAT_2X65001, gene-LSAT_2X79760, gene-LSAT_3X55521, gene-LSAT_4X120460, gene-LSAT_4X122280, gene-LSAT_4X13640, gene-LSAT_4X22261, gene-LSAT_5X188620, gene-LSAT_5X29981, gene-LSAT_5X34921, gene-LSAT_5X35960, gene-LSAT_5X46400, gene-LSAT_6X14101, gene-LSAT_7X102101, gene-LSAT_8X34221, gene-LSAT_8X44501, gene-LSAT_9X100541, gene-LSAT_9X161